Citric Acid Cycle in Emticicia oligotrophica DSM 17448
Subsystem of KBase model GCF_000263195.1, a genome-scale metabolic model of Emticicia oligotrophica DSM 17448. It holds 3 reactions and 3 genes.
The model file names no subsystems; reactions are grouped by the subsystem or pathway that their identifiers have in BiGG, VMH, KEGG or MetaCyc, so a group may be only a fragment of its pathway.

- Fumarate + 2-Demethylmenaquinol 8 <-> Succinate + 2-Demethylmenaquinone 8 in the cytosol. fumarate reductase (EC 1.3.99.1), encoded by EMTOL_RS05910 or (EMTOL_RS05900 and EMTOL_RS05910).
- Fumarate + Menaquinol 8 <-> Succinate + Menaquinone 8 in the cytosol. fumarate reductase (EC 1.3.99.1), encoded by EMTOL_RS05910 or (EMTOL_RS05900 and EMTOL_RS05910).
- L-Malate + Menaquinone 8 -> Oxaloacetate + Menaquinol 8 in the cytosol. Malate dehydrogenase (menaquinone 8 as acceptor) (EC 1.1.99.16), encoded by EMTOL_RS04690.

Genes: EMTOL_RS05910, EMTOL_RS05900, EMTOL_RS04690